Clusters of the STRING functional association network
Organism: Cryptococcus deuterogattii R265

TIM23 mitochondrial import inner membrane translocase complex, and Protein insertion into mitochondrial inner membrane: CNBG_0818, CNBG_1935, CNBG_2298, CNBG_2370, CNBG_1697, CNBG_2763, CNBG_3060, CNBG_3293, CNBG_3867, CNBG_5970, CNBG_0334, CNBG_0789, CNBG_1384, CNBG_2484, CNBG_5254, CNBG_4135, CNBG_4636, CNBG_5416, CNBG_5764
TIM23 mitochondrial import inner membrane translocase complex: CNBG_1935, CNBG_2370, CNBG_2763, CNBG_3060, CNBG_3293, CNBG_3867, CNBG_5970, CNBG_0334, CNBG_1384, CNBG_2484, CNBG_4636, CNBG_5764
TIM23 mitochondrial import inner membrane translocase complex: CNBG_2763, CNBG_3867, CNBG_5970, CNBG_0334, CNBG_1384, CNBG_2484
Tim10/DDP family zinc finger, and Protein import into mitochondrial intermembrane space: CNBG_0818, CNBG_2298, CNBG_1697, CNBG_0789, CNBG_5254
Mitochondrial outer membrane translocase complex, and Cristae formation: CNBG_3228, CNBG_5190, CNBG_2169, CNBG_2524, CNBG_5024, CNBG_0236, CNBG_1946, CNBG_3211, CNBG_5536, CNBG_5676, CNBG_6066, CNBG_9491, CNBG_9027
Mitochondrial outer membrane translocase complex: CNBG_3228, CNBG_2169, CNBG_5536, CNBG_5676, CNBG_9027
Mitochondrial calcium ion transport, and FYVE zinc finger: CNBG_0537, CNBG_1912, CNBG_3233, CNBG_2437, CNBG_3152, CNBG_5443, CNBG_5420, CNBG_0446, CNBG_0466, CNBG_1411, CNBG_5759
Microtubule associated complex, and Regulation of actin filament organization: CNBG_0253, CNBG_0055, CNBG_0413, CNBG_0628, CNBG_0715, CNBG_0067, CNBG_0187, CNBG_0222, CNBG_1583, CNBG_1653, CNBG_1668, PAC1, CNBG_1252, CNBG_2603, CNBG_2643, CNBG_1762, CNBG_2848, CNBG_2750, CNBG_3727, CNBG_3889, CNBG_3672, CNBG_5103, CNBG_5243, CNBG_5220, CNBG_5395, CNBG_5500, CNBG_5748, CNBG_5950, CNBG_5965, CNBG_5990, CNBG_5597, CNBG_5775, CNBG_1809, CNBG_4138, CNBG_3783, CNBG_3898, CNBG_4724, CNBG_6004, CNBG_1391, CNBG_3361, CNBG_4331, CNBG_4926, CNBG_5181, CNBG_5566, CNBG_5606, CNBG_9182, CNBG_9536
Mitochondrial calcium ion transport: CNBG_0537, CNBG_3233, CNBG_2437, CNBG_5443, CNBG_0466
Microtubule associated complex, and Structural constituent of cytoskeleton: CNBG_0055, CNBG_0413, CNBG_0628, CNBG_0067, CNBG_0187, CNBG_0222, CNBG_1583, CNBG_1653, PAC1, CNBG_1252, CNBG_2643, CNBG_1762, CNBG_2750, CNBG_3727, CNBG_3672, CNBG_5103, CNBG_5395, CNBG_5500, CNBG_4138, CNBG_3783, CNBG_3898, CNBG_4724, CNBG_1391, CNBG_3361, CNBG_4331, CNBG_4926, CNBG_5566, CNBG_9182, CNBG_9536
Mixed, incl. ATP:ADP antiporter activity, and Mitochondrial substrate/solute carrier: CNBG_1542, CNBG_3615, CNBG_4268, CNBG_5040, CNBG_4812, CNBG_4957, CNBG_2181, CNBG_4806, CNBG_4811, CNBG_5006
Mixed, incl. Pore complex, and ATP:ADP antiporter activity: CNBG_1542, CNBG_3615, CNBG_4268, CNBG_4812, CNBG_5006
Microtubule associated complex, and Structural constituent of cytoskeleton: CNBG_0055, CNBG_0413, CNBG_0628, CNBG_0187, CNBG_0222, CNBG_1583, CNBG_1653, CNBG_2643, CNBG_1762, CNBG_3727, CNBG_3672, CNBG_5103, CNBG_5395, CNBG_5500, CNBG_4138, CNBG_3783, CNBG_4724, CNBG_1391, CNBG_3361, CNBG_5566, CNBG_9182, CNBG_9536
Dynein complex, and Structural constituent of cytoskeleton: CNBG_0187, CNBG_1583, CNBG_1653, CNBG_2643, CNBG_1762, CNBG_3727, CNBG_5395, CNBG_4724, CNBG_3361, CNBG_9182, CNBG_9536
Respiratory chain complex IV assembly, and Cysteine alpha-hairpin motif superfamily: CNBG_3350, CNBG_6005, CNBG_6110, CNBG_3594, CNBG_5046, CNBG_5711, CNBG_9103
Proton-transporting ATP synthase complex assembly, and Respiratory chain complex III assembly: CNBG_1623, CNBG_3342, CNBG_3844, CNBG_0784, CNBG_5224, CNBG_3770, CNBG_5341
Structural constituent of cytoskeleton, and Dynein heavy chain binding: CNBG_0187, CNBG_1653, CNBG_2643, CNBG_4724, CNBG_3361
Iron-sulfur cluster assembly, and Protein maturation by iron-sulfur cluster transfer: CNBG_0063, CNBG_0545, CNBG_0585, CFD1, CNBG_1825, CNBG_1062, CNBG_1422, CNBG_2212, CNBG_2762, CNBG_2842, CNBG_3777, CNBG_4164, CNBG_3592, CNBG_4540, CNBG_4670, CNBG_4770, CNBG_4257, CNBG_5280, CNBG_5438, CNBG_5485, CNBG_5540, NBP35, CIA1, TAH18, CNBG_2139, DRE2, CNBG_4218, CNBG_4504, CNBG_5419, CNBG_5654, CNBG_5849, CNBG_0546, CNBG_1516, CNBG_1701, CNBG_2251, CNBG_2706, CNBG_4070, CNBG_3855
Iron-sulfur cluster assembly, and Protein maturation by iron-sulfur cluster transfer: CNBG_0545, CNBG_0585, CFD1, CNBG_1825, CNBG_1062, CNBG_1422, CNBG_2212, CNBG_2762, CNBG_2842, CNBG_4164, CNBG_3592, CNBG_4670, CNBG_4770, CNBG_4257, CNBG_5280, CNBG_5438, CNBG_5485, CNBG_5540, NBP35, CIA1, TAH18, DRE2, CNBG_5419, CNBG_5654, CNBG_5849, CNBG_0546, CNBG_1516, CNBG_1701, CNBG_2251, CNBG_2706, CNBG_4070, CNBG_3855
Mitochondrial iron-sulfur cluster biogenesis, and BolA protein: CNBG_0545, CNBG_0585, CNBG_1422, CNBG_2212, CNBG_2762, CNBG_3592, CNBG_4670, CNBG_4770, CNBG_5280, CNBG_5438, CNBG_5485, CNBG_5540, CNBG_5419, CNBG_5654, CNBG_5849, CNBG_0546, CNBG_1516, CNBG_2251, CNBG_3855
Mitochondrial iron-sulfur cluster biogenesis: CNBG_0545, CNBG_1422, CNBG_2212, CNBG_2762, CNBG_4670, CNBG_4770, CNBG_5280, CNBG_5438, CNBG_5849, CNBG_0546, CNBG_3855
Chlorophyll binding, and Ferrous iron binding: CNBG_0545, CNBG_4670, CNBG_5438, CNBG_5849, CNBG_0546
Protein maturation by iron-sulfur cluster transfer: CNBG_1422, CNBG_2212, CNBG_2762, CNBG_4770, CNBG_5280
BolA protein, and Glutaredoxin: CNBG_3592, CNBG_5485, CNBG_5540, CNBG_5654, CNBG_2251
Iron-sulfur cluster assembly: CFD1, CNBG_2842, CNBG_4164, CNBG_4257, NBP35, CIA1, TAH18, DRE2, CNBG_1701, CNBG_2706, CNBG_4070
CIA complex, and Mrp, conserved site: CFD1, CNBG_2842, CNBG_4164, CIA1, CNBG_1701
Mixed, incl. Organic acid transmembrane transporter activity, and Exocytosis: CNBG_0310, CNBG_0645, CNBG_0840, CNBG_1238, CNBG_0587, CNBG_1708, CNBG_1685, CNBG_1852, CNBG_2873, CNBG_2012, CNBG_2347, CNBG_2447, CNBG_4012, CNBG_4109, CNBG_4149, CNBG_3417, CNBG_4430, CNBG_5488, CNBG_5460, CNBG_4742, CNBG_5723, CNBG_5735, CNBG_5875, CNBG_6018, CNBG_5302, CNBG_6185, CNBG_5732, CNBG_5952, CNBG_0269, CNBG_1174, CNBG_1654, CNBG_2769, CNBG_3024, CNBG_3289, CNBG_4028, CNBG_5509, CNBG_5889, CNBG_0181, CNBG_2126, CNBG_2281, CNBG_3386, CNBG_4140, CNBG_4691, CNBG_9530, CNBG_9228, CNBG_9314, CNBG_9415
Mixed, incl. Organic acid transmembrane transporter activity, and Exocytosis: CNBG_0310, CNBG_0645, CNBG_0840, CNBG_1238, CNBG_0587, CNBG_1708, CNBG_1685, CNBG_1852, CNBG_2873, CNBG_2012, CNBG_2447, CNBG_4012, CNBG_4109, CNBG_4149, CNBG_3417, CNBG_4430, CNBG_4742, CNBG_5723, CNBG_5735, CNBG_5875, CNBG_6018, CNBG_5302, CNBG_6185, CNBG_5732, CNBG_5952, CNBG_0269, CNBG_1174, CNBG_1654, CNBG_2769, CNBG_3024, CNBG_3289, CNBG_5889, CNBG_0181, CNBG_2126, CNBG_2281, CNBG_3386, CNBG_4140, CNBG_9530, CNBG_9314, CNBG_9415
Mostly uncharacterized, incl. Exocytosis, and Sulfur carrier activity: CNBG_0310, CNBG_0840, CNBG_1238, CNBG_2873, CNBG_4149, CNBG_3417, CNBG_4430, CNBG_5735, CNBG_5875, CNBG_6018, CNBG_5302, CNBG_6185, CNBG_5952, CNBG_0269, CNBG_1654, CNBG_2769, CNBG_3024, CNBG_0181, CNBG_2126, CNBG_2281, CNBG_9314
Mostly uncharacterized, incl. Sulfur carrier activity, and Exocytosis: CNBG_0310, CNBG_0840, CNBG_1238, CNBG_2873, CNBG_4149, CNBG_3417, CNBG_4430, CNBG_5735, CNBG_6018, CNBG_6185, CNBG_5952, CNBG_0269, CNBG_1654, CNBG_0181, CNBG_2126, CNBG_9314
Mixed, incl. Rough endoplasmic reticulum, and Exocytosis: CNBG_4430, CNBG_5735, CNBG_1654, CNBG_0181, CNBG_9314
Mixed, incl. Sulfur carrier activity, and Golgi organization: CNBG_0310, CNBG_0840, CNBG_2873, CNBG_3417, CNBG_6018, CNBG_6185, CNBG_2126
Mixed, incl. Sterile alpha motif., and Exon-exon junction complex: CNBG_5875, CNBG_5302, CNBG_2769, CNBG_3024, CNBG_2281
Mixed, incl. Transmembrane amino acid transporter protein, and Intracellular mRNA localization: CNBG_0645, CNBG_0587, CNBG_1708, CNBG_1852, CNBG_2447, CNBG_4012, CNBG_4109, CNBG_4742, CNBG_3289, CNBG_5889, CNBG_9530
Mixed, incl. Intracellular mRNA localization, and C2 domain: CNBG_0587, CNBG_2447, CNBG_4012, CNBG_4109, CNBG_4742
Mixed, incl. Ribonuclease III domain, and Domain of unknown function (DUF1720): CNBG_5488, CNBG_5460, CNBG_4028, CNBG_5509, CNBG_9228
Mixed, incl. Amino acid transport across the plasma membrane, and Glutathione conjugation: CNBG_0113, CNBG_0433, CNBG_1350, CNBG_0777, CNBG_2113, CNBG_2218, CNBG_2438, CNBG_2443, CNBG_1602, CNBG_2633, CNBG_2570, CNBG_1962, CNBG_2940, CNBG_3368, CNBG_3217, CNBG_3717, CNBG_3996, CNBG_4665, CNBG_4156, CNBG_4785, CNBG_3776, CNBG_3901, CNBG_5255, CNBG_5513, CNBG_5555, CNBG_5565, CNBG_5898, CNBG_5865, CNBG_5900, CNBG_6063, CNBG_5332, CNBG_0939, CNBG_0944, CNBG_1729, CNBG_2999, CNBG_4634, CNBG_4959, CNBG_4974, CNBG_5792, CNBG_6064, CNBG_1371, CNBG_1636, CNBG_1831, CNBG_2461, CNBG_3006, CNBG_3451, CNBG_3686, CNBG_4391, CNBG_4571, CNBG_6051, CNBG_6101, CNBG_9657, CNBG_9411, CNBG_9416, CNBG_9330
Mixed, incl. Amino acid transport across the plasma membrane, and Amino acid permease: CNBG_0113, CNBG_0433, CNBG_1350, CNBG_0777, CNBG_2113, CNBG_2218, CNBG_2438, CNBG_2443, CNBG_1602, CNBG_2633, CNBG_2570, CNBG_1962, CNBG_2940, CNBG_3368, CNBG_3217, CNBG_3717, CNBG_3996, CNBG_4665, CNBG_4156, CNBG_4785, CNBG_3901, CNBG_5255, CNBG_5513, CNBG_5555, CNBG_5565, CNBG_6063, CNBG_5332, CNBG_0939, CNBG_0944, CNBG_2999, CNBG_4634, CNBG_4959, CNBG_4974, CNBG_5792, CNBG_6064, CNBG_1371, CNBG_1636, CNBG_1831, CNBG_2461, CNBG_3006, CNBG_3451, CNBG_3686, CNBG_4391, CNBG_4571, CNBG_6051, CNBG_6101, CNBG_9657, CNBG_9411, CNBG_9416, CNBG_9330
Mixed, incl. Amino acid transport across the plasma membrane, and Amino acid permease: CNBG_0113, CNBG_0433, CNBG_1350, CNBG_0777, CNBG_2218, CNBG_2438, CNBG_2443, CNBG_1602, CNBG_2633, CNBG_2570, CNBG_1962, CNBG_2940, CNBG_3368, CNBG_3217, CNBG_3717, CNBG_3996, CNBG_4665, CNBG_4156, CNBG_4785, CNBG_3901, CNBG_5255, CNBG_5513, CNBG_5555, CNBG_5332, CNBG_2999, CNBG_4634, CNBG_4959, CNBG_4974, CNBG_5792, CNBG_6064, CNBG_1371, CNBG_1636, CNBG_1831, CNBG_2461, CNBG_3006, CNBG_3451, CNBG_4391, CNBG_4571, CNBG_6051, CNBG_6101, CNBG_9657, CNBG_9411, CNBG_9416, CNBG_9330
Mixed, incl. Amino acid transport across the plasma membrane, and Amino acid permease: CNBG_0433, CNBG_1350, CNBG_0777, CNBG_2218, CNBG_2438, CNBG_2633, CNBG_2570, CNBG_1962, CNBG_2940, CNBG_3368, CNBG_3217, CNBG_3717, CNBG_3996, CNBG_4665, CNBG_4156, CNBG_4785, CNBG_3901, CNBG_5255, CNBG_5513, CNBG_5332, CNBG_4634, CNBG_4959, CNBG_4974, CNBG_5792, CNBG_6064, CNBG_1371, CNBG_1636, CNBG_1831, CNBG_2461, CNBG_3006, CNBG_3451, CNBG_4391, CNBG_4571, CNBG_6051, CNBG_6101, CNBG_9657, CNBG_9411, CNBG_9416, CNBG_9330
